Organism: Acidovorax temperans. Proteins placed by automatic annotation (unreviewed entries).

Sub-pathway: 2-hydroxy-3-oxobutyl phosphate from D-ribulose 5-phosphate
Step 1 of 1: 3,4-dihydroxy-2-butanone-4-phosphate synthase (EC 4.1.99.12). Genes: ribB (RP29_09020, A0A0D7KA07)
  D-ribulose 5-phosphate = (2S)-2-hydroxy-3-oxobutyl phosphate + formate + H(+) [RHEA:18457]

Sub-pathway: 5-amino-6-(D-ribitylamino)uracil from GTP
Step 2 of 4: diaminohydroxyphosphoribosylaminopyrimidine deaminase (EC 3.5.4.26); 5-amino-6-(5-phosphoribosylamino)uracil reductase (EC 1.1.1.193). Genes: RP29_16910 (A0A0D7K828)
  2,5-diamino-6-hydroxy-4-(5-phosphoribosylamino)-pyrimidine + H2O + H(+) = 5-amino-6-(5-phospho-D-ribosylamino)uracil + NH4(+) [RHEA:21868]
  5-amino-6-(5-phospho-D-ribitylamino)uracil + NADP(+) = 5-amino-6-(5-phospho-D-ribosylamino)uracil + NADPH + H(+) [RHEA:17845]

Sub-pathway: riboflavin from 2-hydroxy-3-oxobutyl phosphate and 5-amino-6-(D-ribitylamino)uracil
Step 1 of 2: 6,7-dimethyl-8-ribityllumazine synthase (EC 2.5.1.78). Genes: ribH (RP29_09025, A0A0D7K933)
  (2S)-2-hydroxy-3-oxobutyl phosphate + 5-amino-6-(D-ribitylamino)uracil = 6,7-dimethyl-8-(1-D-ribityl)lumazine + phosphate + 2 H2O + H(+) [RHEA:26152]

Pathway: riboflavin biosynthesis (cofactor biosynthesis) in Acidovorax temperans.
